Tetrahydrofolate interconversion in Nocardioides perillae

Class: One-carbon metabolism. Proteins placed by automatic annotation (unreviewed entries).

Member: glycine hydroxymethyltransferase (EC 2.1.2.1). Genes: glyA (BJ989_002437, A0A7Y9RWM8)
  (6R)-5,10-methylene-5,6,7,8-tetrahydrofolate + glycine + H2O = (6S)-5,6,7,8-tetrahydrofolate + L-serine [RHEA:15481]
Member: methylenetetrahydrofolate reductase (NADH) (EC 1.5.1.54); methylenetetrahydrofolate reductase [NAD(P)H] (EC 1.5.1.20). Genes: BJ989_002554 (A0A7Y9UVB0)
  (6S)-5-methyl-5,6,7,8-tetrahydrofolate + NAD(+) = (6R)-5,10-methylene-5,6,7,8-tetrahydrofolate + NADH + H(+) [RHEA:19821]
Member: methylenetetrahydrofolate dehydrogenase (NADP(+)) (EC 1.5.1.5); methenyltetrahydrofolate cyclohydrolase (EC 3.5.4.9). Genes: folD (BJ989_001392, A0A7Y9RUY8)
  (6R)-5,10-methylene-5,6,7,8-tetrahydrofolate + NADP(+) = (6R)-5,10-methenyltetrahydrofolate + NADPH [RHEA:22812]
  (6R)-5,10-methenyltetrahydrofolate + H2O = (6R)-10-formyltetrahydrofolate + H(+) [RHEA:23700]
